Organism: Tenebrio molitor. Proteins placed by automatic annotation (unreviewed entries).

Other members. Genes: GEV33_011887 (A0A8J6L7P1)

Pathway: protein neddylation (protein modification) in Tenebrio molitor.
